Organism: Sporosarcina newyorkensis. Proteins placed by automatic annotation (unreviewed entries).

Other members. Genes: SAMN04244570_1147 (A0A1T4XPI0)

Pathway: phosphatidylethanolamine biosynthesis (phospholipid metabolism) in Sporosarcina newyorkensis.
